Protein modification > cysteine disulfide formation > chloroplast > protein disulfide isomerase (LQY1)
Aegilops tauschii, MapMan bin assignment (PLAZA 5.0)

Identifier: 18.12.2.2
Parent bin: Protein modification > cysteine disulfide formation > chloroplast

Genes assigned to this bin (1):
- AET4Gv20564300
